Organism: Phytopseudomonas argentinensis. Proteins placed by automatic annotation (unreviewed entries).

Sub-pathway: D-ribose 5-phosphate from D-ribulose 5-phosphate (non-oxidative stage)
Step 1 of 1: ribose-5-phosphate isomerase (EC 5.3.1.6). Genes: rpiA (SAMN05216602_3200, A0A1I3M2Q1)
  aldehydo-D-ribose 5-phosphate = D-ribulose 5-phosphate [RHEA:14657]

Sub-pathway: D-glyceraldehyde 3-phosphate and beta-D-fructose 6-phosphate from D-ribose 5-phosphate and D-xylulose 5-phosphate (non-oxidative stage)
Step 2 of 3: transaldolase (EC 2.2.1.2). Genes: tal (SAMN05216602_3619, A0A1I3N5P6)
  D-sedoheptulose 7-phosphate + D-glyceraldehyde 3-phosphate = D-erythrose 4-phosphate + beta-D-fructose 6-phosphate [RHEA:17053]

Sub-pathway: D-ribulose 5-phosphate from D-glucose 6-phosphate (oxidative stage)
Step 1 of 3: glucose-6-phosphate dehydrogenase (NADP(+)) (EC 1.1.1.49); glucose-6-phosphate dehydrogenase [NAD(P)(+)] (EC 1.1.1.363). Genes: zwf (SAMN05216602_2923, A0A1I3L5W6), zwf (SAMN05216602_3448, A0A1I3MG06)
  D-glucose 6-phosphate + NADP(+) = 6-phospho-D-glucono-1,5-lactone + NADPH + H(+) [RHEA:15841]
Step 2 of 3: 6-phosphogluconolactonase (EC 3.1.1.31). Genes: pgl (SAMN05216602_2924, A0A1I3L5R2)
  6-phospho-D-glucono-1,5-lactone + H2O = 6-phospho-D-gluconate + H(+) [RHEA:12556]

Pathway: pentose phosphate pathway (carbohydrate degradation) in Phytopseudomonas argentinensis.
